Organism: Massilia litorea. Proteins placed by automatic annotation (unreviewed entries).

Sub-pathway: 7,8-dihydrofolate from 2-amino-4-hydroxy-6-hydroxymethyl-7,8-dihydropteridine diphosphate and 4-aminobenzoate
Step 1 of 2: dihydropteroate synthase (EC 2.5.1.15). Genes: folP (LPB04_20535, A0A7L9U5D5)
  (7,8-dihydropterin-6-yl)methyl diphosphate + 4-aminobenzoate = 7,8-dihydropteroate + diphosphate [RHEA:19949]
Step 2 of 2: tetrahydrofolate synthase (EC 6.3.2.17); dihydrofolate synthase (EC 6.3.2.12). Genes: folC (LPB04_12260, A0A7L9U0L1)
  (6S)-5,6,7,8-tetrahydrofolyl-(gamma-L-Glu)(n) + L-glutamate + ATP = (6S)-5,6,7,8-tetrahydrofolyl-(gamma-L-Glu)(n+1) + ADP + phosphate + H(+) [RHEA:10580]
  7,8-dihydropteroate + L-glutamate + ATP = 7,8-dihydrofolate + ADP + phosphate + H(+) [RHEA:23584]
  (6R)-5,10-methylenetetrahydrofolyl-(gamma-L-Glu)(n) + L-glutamate + ATP = (6R)-5,10-methylenetetrahydrofolyl-(gamma-L-Glu)(n+1) + ADP + phosphate + H(+) [RHEA:51912]
  10-formyltetrahydrofolyl-(gamma-L-Glu)(n) + L-glutamate + ATP = 10-formyltetrahydrofolyl-(gamma-L-Glu)(n+1) + ADP + phosphate + H(+) [RHEA:51904]

Sub-pathway: 5,6,7,8-tetrahydrofolate from 7,8-dihydrofolate
Step 1 of 1: dihydrofolate reductase (EC 1.5.1.3). Genes: LPB04_19110 (A0A7L9U210)
  (6S)-5,6,7,8-tetrahydrofolate + NADP(+) = 7,8-dihydrofolate + NADPH + H(+) [RHEA:15009]

Not placed at a step:
Other members. Genes: folK (LPB04_08010, A0A7L9U8N7)

Pathway: tetrahydrofolate biosynthesis (cofactor biosynthesis) in Massilia litorea.
